Pathway: D-Amino acid metabolism - Marinomonas pontica
KEGG pathway mpon00470
Organism: Marinomonas pontica (Prokaryotes > Bacteria > other Gammaproteobacteria > Marinomonas)
Projected from a reference pathway through KEGG orthologs, so not all of it need apply to this organism.
Only part of this genome's gene assignments is listed here.
Class: Metabolism > Metabolism of other amino acids

Hydroxyproline degradation, trans-4-hydroxy-L-proline => 2-oxoglutarate (module M00948, complete in this genome):
1. Hydroxyproline <=> cis-4-Hydroxy-D-proline (R03296, EC 5.1.1.8). Catalysed by 4-hydroxyproline epimerase: MACH16_00680.
2. cis-4-Hydroxy-D-proline => 1-Pyrroline-4-hydroxy-2-carboxylate. cis-4-Hydroxy-D-proline + Acceptor <=> 1-Pyrroline-4-hydroxy-2-carboxylate + Reduced acceptor (R11428, EC 1.5.99.-). Catalysed by D-hydroxyproline dehydrogenase: MACH16_01720.
3. 1-Pyrroline-4-hydroxy-2-carboxylate => 2,5-Dioxopentanoate. 1-Pyrroline-4-hydroxy-2-carboxylate + H2O <=> 2,5-Dioxopentanoate + Ammonia (R02280, EC 3.5.4.22). Catalysed by 1-pyrroline-4-hydroxy-2-carboxylate deaminase: dapA_1 (MACH16_00690).
4. 2,5-Dioxopentanoate => 2-Oxoglutarate. 2,5-Dioxopentanoate + NADP+ + H2O <=> 2-Oxoglutarate + NADPH + H+ (R00264, EC 1.2.1.26). Catalysed by 2,5-dioxopentanoate dehydrogenase: MACH16_00650.

Further reactions:
* L-Arginine <=> D-Arginine (R00567, EC 5.1.1.10). Catalysed by amino-acid racemase: MACH16_06340.
* L-Alanine <=> D-Alanine (R00401, EC 5.1.1.1). Catalysed by alanine racemase: alr (MACH16_26010).
* D-Alanine => D-Alanyl-D-alanine. ATP + 2 D-Alanine <=> ADP + Orthophosphate + D-Alanyl-D-alanine (R01150, EC 6.3.2.4). Catalysed by D-alanine-D-alanine ligase: ddl (MACH16_18300).
* L-Glutamine <=> D-Glutamine (R00579, EC 5.1.1.10). Catalysed by amino-acid racemase: MACH16_06340.
* D-Glutamine => D-Glutamate. D-Glutamine + H2O <=> D-Glutamate + Ammonia (R01579, EC 3.5.1.2). Catalysed by glutaminase: glsA (MACH16_26650).
* D-Glutamate => UDP-N-acetylmuramoyl-L-alanyl-D-glutamate. ATP + UDP-N-acetylmuramoyl-L-alanine + D-Glutamate <=> ADP + Orthophosphate + UDP-N-acetylmuramoyl-L-alanyl-D-glutamate (R02783, EC 6.3.2.9). Catalysed by UDP-N-acetylmuramoylalanine--D-glutamate ligase: murD (MACH16_18340).
* L-Glutamate <=> D-Glutamate (R00260, EC 5.1.1.3). Catalysed by glutamate racemase: murI (MACH16_15140).
* L-Serine <=> D-Serine (R00589, EC 5.1.1.10). Catalysed by amino-acid racemase: MACH16_06340.
* L-Ornithine <=> D-Ornithine (R00672, EC 5.1.1.10). Catalysed by amino-acid racemase: MACH16_06340.
* D-Phenylalanine => Phenylpyruvate. D-Phenylalanine + H2O + Quinone <=> Phenylpyruvate + Ammonia + Hydroquinone (R01374, EC 1.4.5.1). Catalysed by D-amino-acid dehydrogenase: dadA (MACH16_26020).
* L-Cysteine <=> D-Cysteine (R00903, EC 5.1.1.10). Catalysed by amino-acid racemase: MACH16_06340.
* LL-2,6-Diaminoheptanedioate <=> meso-2,6-Diaminoheptanedioate (R02735, EC 5.1.1.7). Catalysed by diaminopimelate epimerase: dapF (MACH16_07150).
* meso-2,6-Diaminoheptanedioate => L-Lysine. meso-2,6-Diaminoheptanedioate <=> L-Lysine + CO2 (R00451, EC 4.1.1.20). Catalysed by diaminopimelate decarboxylase: lysA (MACH16_07140).
* L-Lysine <=> D-Lysine (R00460, EC 5.1.1.10). Catalysed by amino-acid racemase: MACH16_06340.

Modules complete in this genome:
* Hydroxyproline degradation, trans-4-hydroxy-L-proline => 2-oxoglutarate (M00948)
